UMP biosynthesis via de novo pathway in Prevotella koreensis

Class: Pyrimidine metabolism. Proteins placed by automatic annotation (unreviewed entries).

Sub-pathway: (S)-dihydroorotate from bicarbonate
Step 2 of 3: aspartate carbamoyltransferase (EC 2.1.3.2). Genes: pyrB (EHV08_04155, A0A432LIV5)
  carbamoyl phosphate + L-aspartate = N-carbamoyl-L-aspartate + phosphate + H(+) [RHEA:20013]

Sub-pathway: UMP from orotate
Step 1 of 2: orotate phosphoribosyltransferase (EC 2.4.2.10). Genes: pyrE (EHV08_06555, A0A432LKV5)
  orotidine 5'-phosphate + diphosphate = orotate + 5-phospho-alpha-D-ribose 1-diphosphate [RHEA:10380]
Step 2 of 2: orotidine-5'-phosphate decarboxylase (EC 4.1.1.23). Genes: pyrF (EHV08_02200, A0A432LJC9)
  orotidine 5'-phosphate + H(+) = UMP + CO2 [RHEA:11596]

Not placed at a step:
Member. Genes: pyrD (EHV08_01170, A0A3S0QSQ4)
  (S)-dihydroorotate + A = orotate + AH2 [RHEA:18073]
